Organism: Pseudoduganella ginsengisoli. Proteins placed by automatic annotation (unreviewed entries).

Member: D-alanine--D-alanine ligase (EC 6.3.2.4). Genes: ddl (GM668_07205, A0A6L6PXB1)
  2 D-alanine + ATP = D-alanyl-D-alanine + ADP + phosphate + H(+) [RHEA:11224]
Member: UDP-N-acetylmuramate dehydrogenase (EC 1.3.1.98). Genes: murB (GM668_29705, A0A6L6Q8Z7)
  UDP-N-acetyl-alpha-D-muramate + NADP(+) = UDP-N-acetyl-3-O-(1-carboxyvinyl)-alpha-D-glucosamine + NADPH + H(+) [RHEA:12248]
Member: glutamate racemase (EC 5.1.1.3). Genes: murI (GM668_23090, A0A6L6Q631)
  L-glutamate = D-glutamate [RHEA:12813]
Member: UDP-N-acetylmuramoyl-L-alanine--D-glutamate ligase (EC 6.3.2.9). Genes: murD (GM668_07225, A0A6L6PWR4)
  UDP-N-acetyl-alpha-D-muramoyl-L-alanine + D-glutamate + ATP = UDP-N-acetyl-alpha-D-muramoyl-L-alanyl-D-glutamate + ADP + phosphate + H(+) [RHEA:16429]
Member: UDP-N-acetylglucosamine 1-carboxyvinyltransferase (EC 2.5.1.7). Genes: murA (GM668_25640, A0A6L6Q869)
  phosphoenolpyruvate + UDP-N-acetyl-alpha-D-glucosamine = UDP-N-acetyl-3-O-(1-carboxyvinyl)-alpha-D-glucosamine + phosphate [RHEA:18681]
Member: UDP-N-acetylmuramate--L-alanine ligase (EC 6.3.2.8). Genes: murC (GM668_07210, A0A6L6PWH6)
  UDP-N-acetyl-alpha-D-muramate + L-alanine + ATP = UDP-N-acetyl-alpha-D-muramoyl-L-alanine + ADP + phosphate + H(+) [RHEA:23372]
Member: UDP-N-acetylmuramoyl-L-alanyl-D-glutamate--2,6-diaminopimelate ligase (EC 6.3.2.13). Genes: murE (GM668_07240, A0A6L6PWD6)
  UDP-N-acetyl-alpha-D-muramoyl-L-alanyl-D-glutamate + meso-2,6-diaminopimelate + ATP = UDP-N-acetyl-alpha-D-muramoyl-L-alanyl-gamma-D-glutamyl-meso-2,6-diaminopimelate + ADP + phosphate + H(+) [RHEA:23676]
Member: peptidoglycan glycosyltransferase (EC 2.4.99.28). Genes: mtgA (GM668_02410, A0A6L6PTU4), rodA (GM668_08295, A0A6L6PXA6), ftsW (GM668_07220, A0A6L6PXH7), GM668_16635 (A0A6L6Q334), GM668_21745 (A0A6L6Q604), rodA (GM668_27520, A0A6L6Q9D1), GM668_29170 (A0A6L6Q9L8)
  [GlcNAc-(1->4)-Mur2Ac(oyl-L-Ala-gamma-D-Glu-L-Lys-D-Ala-D-Ala)](n)-di-trans,octa-cis-undecaprenyl diphosphate + beta-D-GlcNAc-(1->4)-Mur2Ac(oyl-L-Ala-gamma-D-Glu-L-Lys-D-Ala-D-Ala)-di-trans,octa-cis-undecaprenyl diphosphate = [GlcNAc-(1->4)-Mur2Ac(oyl-L-Ala-gamma-D-Glu-L-Lys-D-Ala-D-Ala)](n+1)-di-trans,octa-cis-undecaprenyl diphosphate + di-trans,octa-cis-undecaprenyl diphosphate + H(+) [RHEA:23708]
Member: UDP-N-acetylmuramoyl-tripeptide--D-alanyl-D-alanine ligase (EC 6.3.2.10). Genes: murF (GM668_07235, A0A6L6PYT8)
  D-alanyl-D-alanine + UDP-N-acetyl-alpha-D-muramoyl-L-alanyl-gamma-D-glutamyl-meso-2,6-diaminopimelate + ATP = UDP-N-acetyl-alpha-D-muramoyl-L-alanyl-gamma-D-glutamyl-meso-2,6-diaminopimeloyl-D-alanyl-D-alanine + ADP + phosphate + H(+) [RHEA:28374]
Member: phospho-N-acetylmuramoyl-pentapeptide-transferase (EC 2.7.8.13). Genes: mraY (GM668_07230, A0A6L6PXN3)
  UDP-N-acetyl-alpha-D-muramoyl-L-alanyl-gamma-D-glutamyl-meso-2,6-diaminopimeloyl-D-alanyl-D-alanine + di-trans,octa-cis-undecaprenyl phosphate = di-trans,octa-cis-undecaprenyl diphospho-N-acetyl-alpha-D-muramoyl-L-alanyl-D-glutamyl-meso-2,6-diaminopimeloyl-D-alanyl-D-alanine + UMP [RHEA:28386]
Member: undecaprenyldiphospho-muramoylpentapeptide beta-N-acetylglucosaminyltransferase (EC 2.4.1.227). Genes: murG (GM668_07215, A0A6L6PY69)
  di-trans,octa-cis-undecaprenyl diphospho-N-acetyl-alpha-D-muramoyl-L-alanyl-D-glutamyl-meso-2,6-diaminopimeloyl-D-alanyl-D-alanine + UDP-N-acetyl-alpha-D-glucosamine = di-trans,octa-cis-undecaprenyl diphospho-[N-acetyl-alpha-D-glucosaminyl-(1->4)]-N-acetyl-alpha-D-muramoyl-L-alanyl-D-glutamyl-meso-2,6-diaminopimeloyl-D-alanyl-D-alanine + UDP + H(+) [RHEA:31227]
Other members. Genes: ftsI (GM668_07245, A0A6L6PXL1), mrdA (GM668_08300, A0A6L6PY91), GM668_26605 (A0A6L6Q860), murJ (GM668_27245, A0A6L6Q9C3)

Pathway: peptidoglycan biosynthesis (cell wall biogenesis) in Pseudoduganella ginsengisoli.
